MapMan bin: Multi-process regulation > phosphatidylinositol and inositol phosphate system > degradation > 5-phosphatase activities > type-IV inositol-polyphosphate 5-phosphatase
Species: Allium sativum
Database: MapMan bin assignment (PLAZA 5.0)
Identifier: 27.5.2.4.3
Parent bin: Multi-process regulation > phosphatidylinositol and inositol phosphate system > degradation > 5-phosphatase activities

Genes assigned to this bin (1):
- Asa5G01373
